Organism: Acidilutibacter cellobiosedens. Proteins placed by automatic annotation (unreviewed entries).

Sub-pathway: CDP-diacylglycerol from sn-glycerol 3-phosphate
Step 3 of 3: phosphatidate cytidylyltransferase (EC 2.7.7.41). Genes: EQM13_08630 (A0A410QCB7)
  a 1,2-diacyl-sn-glycero-3-phosphate + CTP + H(+) = a CDP-1,2-diacyl-sn-glycerol + diphosphate [RHEA:16229]

Pathway: CDP-diacylglycerol biosynthesis (phospholipid metabolism) in Acidilutibacter cellobiosedens.
